# Teichoic acid biosynthesis - Clostridium tyrobutyricum
KEGG pathway ctyk00552
Organism: Clostridium tyrobutyricum (Prokaryotes > Bacteria > Clostridia > Clostridium)
Derived from the reference map by orthology, which does not show that the pathway is active here.
Class: Metabolism > Glycan biosynthesis and metabolism

Teichoic acids (TAs) are a class of cell surface glycopolymers found in the cell wall of Gram-positive bacteria. They are anionic polymers consisting of glycerol phosphate (GroP) or ribitol phosphate (RboP) repeat units linked by phosphodiester bonds. There are two types of teichoic acids: wall teichoic acid (WTA), which is attached to peptidoglycan by a disaccharide linkage unit, and lipoteichoic acid (LTA), which is attached to the plasma membrane by the Glc-DAG anchor. The repat units of both WTA and LTA may further be modified by glycosyl residues and/or D-alanine esters, generating structural variations.

## Reactions
di-trans,poly-cis-Undecaprenyl diphosphate => di-trans,poly-cis-Undecaprenyl phosphate. di-trans,poly-cis-Undecaprenyl diphosphate + H2O <=> di-trans,poly-cis-Undecaprenyl phosphate + Orthophosphate (R05627, EC 3.6.1.27). Catalysed by undecaprenyl-diphosphatase: uppP (CTK_C06570), CTK_C08100; undecaprenyl-diphosphatase: CTK_C28240, CTK_C08090.
UDP-N-acetyl-D-glucosamine + di-trans,poly-cis-Undecaprenyl phosphate => N-Acetyl-alpha-D-glucosaminyl-diphospho-ditrans,octacis-undecaprenol. UDP-N-acetyl-D-glucosamine + di-trans,poly-cis-Undecaprenyl phosphate <=> N-Acetyl-alpha-D-glucosaminyl-diphospho-ditrans,octacis-undecaprenol + UMP (R12859, EC 2.7.8.33). Catalysed by UDP-GlcNAc:undecaprenyl-phosphate/decaprenyl-phosphate GlcNAc-1-phosphate transferase: tagO (CTK_C01430).
N-Acetyl-alpha-D-glucosaminyl-diphospho-ditrans,octacis-undecaprenol + UDP-N-acetyl-D-mannosamine => N-Acetyl-beta-D-mannosaminyl-(1->4)-N-acetyl-alpha-D-glucosaminyl-diphospho-ditrans,octacis-undecaprenol. UDP-N-acetyl-D-mannosamine + N-Acetyl-alpha-D-glucosaminyl-diphospho-ditrans,octacis-undecaprenol <=> N-Acetyl-beta-D-mannosaminyl-(1->4)-N-acetyl-alpha-D-glucosaminyl-diphospho-ditrans,octacis-undecaprenol + UDP (R06129, EC 2.4.1.187). Catalysed by N-acetylglucosaminyldiphosphoundecaprenol N-acetyl-beta-D-mannosaminyltransferase: CTK_C08800.
UDP-D-glucose + 1,2-Diacyl-sn-glycerol => beta-Glc-DAG. UDP-D-glucose + 1,2-Diacyl-sn-glycerol <=> UDP + beta-Glc-DAG (R12898, EC 2.4.1.315). Catalysed by processive 1,2-diacylglycerol beta-glucosyltransferase: CTK_C01240, CTK_C08060.
UDP-D-glucose + beta-Glc-DAG => Glc2-DAG. UDP-D-glucose + beta-Glc-DAG <=> UDP + Glc2-DAG (R12899, EC 2.4.1.315). Catalysed by processive 1,2-diacylglycerol beta-glucosyltransferase: CTK_C01240, CTK_C08060.
Phosphatidylglycerol + Glc2-DAG => GroP-Glc2DAG. Phosphatidylglycerol + Glc2-DAG <=> 1,2-Diacyl-sn-glycerol + GroP-Glc2DAG (R12900, EC 2.7.8.20). Catalysed by lipoteichoic acid synthase: CTK_C13280, CTK_C23570.
Phosphatidylglycerol + GroP-Glc2DAG => Polyglycerolphosphate lipoteichoic acid. n Phosphatidylglycerol + GroP-Glc2DAG <=> n 1,2-Diacyl-sn-glycerol + Polyglycerolphosphate lipoteichoic acid (R12901). Catalysed by lipoteichoic acid synthase: CTK_C13280, CTK_C23570.
Phosphatidylglycerol + GroP-Gal-Glc-DAG => Polyglycerolphosphate lipoteichoic acid. n Phosphatidylglycerol + GroP-Gal-Glc-DAG <=> n 1,2-Diacyl-sn-glycerol + Polyglycerolphosphate lipoteichoic acid (R12813). Catalysed by lipoteichoic acid synthase: CTK_C13280, CTK_C23570.
